Organism: Tripterygium wilfordii
Source: MapMan bin assignment (PLAZA 5.0)

Genes assigned to this bin (3):
- TWI18G0734
- TWI36G1526
- TWI63G1521

MapMan bin: Protein homeostasis > ubiquitin-proteasome system > ubiquitin-fold protein conjugation > Cullin-based ubiquitylation complexes > CUL4-DDB1 E3 ubiquitin ligase complexes > substrate adaptor activities > COP1-SPA substrate adaptor subcomplex > component COP1
Identifier: 19.2.2.8.3.4.4.1
Parent bin: Protein homeostasis > ubiquitin-proteasome system > ubiquitin-fold protein conjugation > Cullin-based ubiquitylation complexes > CUL4-DDB1 E3 ubiquitin ligase complexes > substrate adaptor activities > COP1-SPA substrate adaptor subcomplex
